One subsystem of EMBL GEMs Actibacterium mucosum KCTC 23349, a genome-scale metabolic model of Actibacterium mucosum KCTC 23349: 80 reactions and 4 genes.
The model file names no subsystems; reactions are grouped by the subsystem or pathway that their identifiers have in BiGG, VMH, KEGG or MetaCyc, so a group may be only a fragment of its pathway.

1. 23cAMP transport via diffusion (extracellular to periplasm)
   2',3'-Cyclic AMP [extracellular space] <=> 2',3'-Cyclic AMP [periplasm]

2. 23cCMP transport via diffusion (extracellular to periplasm)
   2',3'-Cyclic CMP [extracellular space] <=> 2',3'-Cyclic CMP [periplasm]

3. 23cGMP transport via diffusion (extracellular to periplasm)
   2',3'-Cyclic GMP [extracellular space] <=> 2',3'-Cyclic GMP [periplasm]

4. 23cUMP transport via diffusion (extracellular to periplasm)
   2',3'-Cyclic UMP [extracellular space] <=> 2',3'-Cyclic UMP [periplasm]

5. LalaDgluMdapDala (pentapeptide) transport via diffusion (extracellular to periplasm)
   L-alanine-D-glutamate-meso-2,6-diaminoheptanedioate-D-alanine [extracellular space] <=> L-alanine-D-glutamate-meso-2,6-diaminoheptanedioate-D-alanine [periplasm]

6. Acetate transport via diffusion (extracellular to periplasm)
   Acetate [extracellular space] <=> Acetate [periplasm]
   Genes: WP_035255144.1 or WP_035262439.1

7. GlcNAc-anhMurNAc transport via diffusion (extracellular to periplasm)
   N-Acetyl-D-glucosamine(anhydrous)N-Acetylmuramic acid [extracellular space] <=> N-Acetyl-D-glucosamine(anhydrous)N-Acetylmuramic acid [periplasm]

8. L-aspartate transport via diffusion (extracellular to periplasm)
   L-Aspartate [extracellular space] <=> L-Aspartate [periplasm]

9. Butanesulfonate transport via diffusion (extracellular to periplasm)
   Butanesulfonate [extracellular space] <=> Butanesulfonate [periplasm]
   Genes: WP_035255144.1 or WP_035262439.1

10. Butyrate transport via diffusion (extracellular to periplasm)
   Butyrate (n-C4:0) [extracellular space] <=> Butyrate (n-C4:0) [periplasm]
   Genes: WP_035255144.1 or WP_035262439.1

11. Calcium (Ca+2) transport via diffusion (extracellular to periplasm), EC 3.6.3.8
   Calcium [extracellular space] <=> Calcium [periplasm]
   Genes: WP_035255144.1 or WP_035262439.1

12. Cadmium (Cd+2) transport via diffusion (extracellular to periplasm)
   Cadmium [extracellular space] <=> Cadmium [periplasm]
   Genes: WP_035255144.1 or WP_035262439.1

13. L-Cysteinylglycine transport via diffusion (extracellular to periplasm)
   Cys-Gly [extracellular space] <=> Cys-Gly [periplasm]

14. Chloride (Cl-1) transport via diffusion (extracellular to periplasm)
   Chloride [extracellular space] <=> Chloride [periplasm]
   Genes: WP_035255144.1 or WP_035262439.1

15. CO2 transport via diffusion (extracellular to periplasm)
   CO2 [extracellular space] <=> CO2 [periplasm]
   Genes: WP_035255144.1 or WP_035262439.1

16. Cobalt (Co+2) transport via diffusion (extracellular to periplasm)
   Co2+ [extracellular space] <=> Co2+ [periplasm]
   Genes: WP_035255144.1 or WP_035262439.1

17. Copper (Cu+2) transport via diffusion (extracellular to periplasm)
   Cu2+ [extracellular space] <=> Cu2+ [periplasm]
   Genes: WP_035255144.1 or WP_035262439.1

18. Copper (Cu+1) transport via diffusion (extracellular to periplasm)
   Cu+ [extracellular space] <=> Cu+ [periplasm]
   Genes: WP_035255144.1 or WP_035262439.1

19. L-cysteine transport via diffusion (extracellular to periplasm)
   L-Cysteine [extracellular space] <=> L-Cysteine [periplasm]

20. D-arabinose transport via diffusion (extracellular to periplasm)
   D Arabinose [extracellular space] <=> D Arabinose [periplasm]
   Genes: WP_035255462.1

21. Decanoate transport via diffusion (extracellular to periplasm)
   Decanoate (n-C10:0) [extracellular space] <=> Decanoate (n-C10:0) [periplasm]

22. Ethanesulfonate transport via diffusion (extracellular to periplasm)
   Ethanesulfonate [extracellular space] <=> Ethanesulfonate [periplasm]
   Genes: WP_035255144.1 or WP_035262439.1

23. Ethanol transport via diffusion (extracellular to periplasm)
   Ethanol [extracellular space] <=> Ethanol [periplasm]
   Genes: WP_035255144.1 or WP_035262439.1

24. Iron (II) transport via diffusion (extracellular to periplasm)
   Fe2+ [extracellular space] <=> Fe2+ [periplasm]
   Genes: WP_035255144.1 or WP_035262439.1

25. Iron (III) transport via diffusion (extracellular to periplasm)
   Fe3+ [extracellular space] <=> Fe3+ [periplasm]
   Genes: WP_035255144.1 or WP_035262439.1

26. Formamide transport via diffusion extracellular to periplasm
   Formamide [extracellular space] <=> Formamide [periplasm]

27. Formate transport via diffusion (extracellular to periplasm)
   Formate [extracellular space] <=> Formate [periplasm]
   Genes: WP_035255144.1 or WP_035262439.1

28. D-fructose transport via diffusion (extracellular to periplasm)
   D-Fructose [extracellular space] <=> D-Fructose [periplasm]

29. Glycero-3-phosphocholine transport via diffusion (extracellular to periplasm)
   Sn-Glycero-3-phosphocholine [extracellular space] <=> Sn-Glycero-3-phosphocholine [periplasm]

30. Glycero-3-phospho-1-inositol transport via diffusion (extracellular to periplasm)
   Sn-Glycero-3-phospho-1-inositol [extracellular space] <=> Sn-Glycero-3-phospho-1-inositol [periplasm]

31. Glycerophosphserine transport via diffusion (extracellular to periplasm)
   Glycerophosphoserine [extracellular space] <=> Glycerophosphoserine [periplasm]

32. D-galacturonate transport via diffusion (extracellular to periplasm)
   D-Galacturonate [extracellular space] <=> D-Galacturonate [periplasm]
   Genes: WP_035255144.1 or WP_035262439.1

33. Glucose transport via diffusion (extracellular to periplasm)
   D-Glucose [extracellular space] <=> D-Glucose [periplasm]

34. D-glucuronat transport via diffusion (extracellular to periplasm)
   D-Glucuronate [extracellular space] <=> D-Glucuronate [periplasm]
   Genes: WP_035255144.1 or WP_035262439.1

35. Glycerol-2-phosphate transport via diffusion (extracellular to periplasm)
   Glycerol 2-phosphate [extracellular space] <=> Glycerol 2-phosphate [periplasm]

36. Glycerol transport via diffusion (extracellular to periplasm)
   Glycerol [extracellular space] <=> Glycerol [periplasm]
   Genes: WP_035255144.1 or WP_035262439.1

37. Glycine transport via diffusion (extracellular to periplasm)
   Glycine [extracellular space] <=> Glycine [periplasm]

38. Guanosine transport via diffusion (extracellular to periplasm)
   Guanosine [extracellular space] <=> Guanosine [periplasm]

39. Glutathione transport via diffusion (extracellular to periplasm)
   Reduced glutathione [extracellular space] <=> Reduced glutathione [periplasm]

40. H2O transport via diffusion (extracellular to periplasm)
   H2O [extracellular space] <=> H2O [periplasm]
   Genes: WP_035255144.1 or WP_035260843.1 or WP_035262439.1 (can also be spontaneous)

41. H2s transport via diffusion (extracellular to periplasm)
   Hydrogen sulfide [extracellular space] <=> Hydrogen sulfide [periplasm]

42. Hydrogen transport via diffusion (extracellular to periplasm)
   H2 [extracellular space] <=> H2 [periplasm]
   Genes: WP_035255144.1 or WP_035262439.1

43. L-histidine transport via diffusion (extracellular to periplasm)
   L-Histidine [extracellular space] <=> L-Histidine [periplasm]

44. Proton transport via diffusion (extracellular to periplasm)
   H+ [extracellular space] <=> H+ [periplasm]
   Genes: WP_035255144.1 or WP_035262439.1

45. Hypoxanthine transport via diffusion (extracellular to periplasm)
   Hypoxanthine [extracellular space] <=> Hypoxanthine [periplasm]
   Genes: WP_035255144.1 or WP_035262439.1

46. L-isoleucine transport via diffusion (extracellular to periplasm)
   L-Isoleucine [extracellular space] <=> L-Isoleucine [periplasm]
   Genes: WP_035255144.1 or WP_035262439.1

47. Isethionate transport via diffusion (extracellular to periplasm)
   Isethionic acid [extracellular space] <=> Isethionic acid [periplasm]
   Genes: WP_035255144.1 or WP_035262439.1

48. Potassium transport via diffusion (extracellular to periplasm)
   Potassium [extracellular space] <=> Potassium [periplasm]
   Genes: WP_035255144.1 or WP_035262439.1

49. L-leucine transport via diffusion (extracellular to periplasm)
   L-Leucine [extracellular space] <=> L-Leucine [periplasm]
   Genes: WP_035255144.1 or WP_035262439.1

50. L-lysine transport via diffusion (extracellular to periplasm)
   L-Lysine [extracellular space] <=> L-Lysine [periplasm]
   Genes: WP_035255144.1 or WP_035262439.1

51. Melibiose transport via diffusion (extracellular to periplasm)
   Melibiose [extracellular space] <=> Melibiose [periplasm]

52. Methanol transport via diffusion (extracellular to periplasm)
   Methanol [extracellular space] <=> Methanol [periplasm]
   Genes: WP_035255144.1 or WP_035262439.1

53. L-methionine transport via diffusion (extracellular to periplasm)
   L-Methionine [extracellular space] <=> L-Methionine [periplasm]

54. Magnesium (Mg+2) transport via diffusion (extracellular to periplasm)
   Magnesium [extracellular space] <=> Magnesium [periplasm]
   Genes: WP_035255144.1 or WP_035262439.1

55. Manganese (Mn+2) transport via diffusion (extracellular to periplasm)
   Mn2+ [extracellular space] <=> Mn2+ [periplasm]
   Genes: WP_035255144.1 or WP_035262439.1

56. Molybdate transport via diffusion (extracellular to periplasm)
   Molybdate [extracellular space] <=> Molybdate [periplasm]
   Genes: WP_035255144.1 or WP_035262439.1

57. Methanesulfonate transport via diffusion (extracellular to periplasm)
   Methanesulfonate [extracellular space] <=> Methanesulfonate [periplasm]
   Genes: WP_035255144.1 or WP_035262439.1

58. Sodium transport via diffusion (extracellular to periplasm)
   Sodium [extracellular space] <=> Sodium [periplasm]
   Genes: WP_035255144.1 or WP_035262439.1

59. Ammonia transport via diffusion (extracellular to periplasm)
   Ammonium [extracellular space] <=> Ammonium [periplasm]
   Genes: WP_035255144.1 or WP_035262439.1 (can also be spontaneous)

60. Nickel transport via diffusion (extracellular to periplasm)
   Nickel [extracellular space] <=> Nickel [periplasm]
   Genes: WP_035255144.1 or WP_035262439.1

61. Nitrite transport via diffusion (extracellular to periplasm)
   Nitrite [extracellular space] <=> Nitrite [periplasm]
   Genes: WP_035255144.1 or WP_035262439.1

62. Nitrate transport via diffusion (extracellular to periplasm)
   Nitrate [extracellular space] <=> Nitrate [periplasm]
   Genes: WP_035255144.1 or WP_035262439.1

63. Octanoate transport via diffusion (extracellular to periplasm)
   Octanoate (n-C8:0) [extracellular space] <=> Octanoate (n-C8:0) [periplasm]

64. Ornithine transport via diffusion (extracellular to periplasm)
   Ornithine [extracellular space] <=> Ornithine [periplasm]

65. Phosphate transport via diffusion (extracellular to periplasm)
   Phosphate [extracellular space] <=> Phosphate [periplasm]
   Genes: WP_035255144.1 or WP_035262439.1

66. Propionate transport via diffusion
   Propionate (n-C3:0) [extracellular space] <=> Propionate (n-C3:0) [periplasm]
   Genes: WP_035255144.1 or WP_035262439.1

67. L-Prolinylglycine transport via diffusion (extracellular to periplasm)
   L-Prolinylglycine [extracellular space] <=> L-Prolinylglycine [periplasm]

68. Putrescine transport via diffusion (extracellular to periplasm)
   Putrescine [extracellular space] <=> Putrescine [periplasm]

69. Pyruvate transport via diffusion (extracellular to periplasm)
   Pyruvate [extracellular space] <=> Pyruvate [periplasm]
   Genes: WP_035255144.1 or WP_035262439.1

70. Raffinose transport transport via diffusion extracellular to periplasm
   Raffinose [extracellular space] <=> Raffinose [periplasm]
   Genes: WP_035255462.1

71. Ribose transport via diffusion (extracellular to periplasm)
   D-Ribose [extracellular space] <=> D-Ribose [periplasm]

72. Sulfite transport via diffusion (extracellular to periplasm)
   Sulfite [extracellular space] <=> Sulfite [periplasm]
   Genes: WP_035255144.1 or WP_035262439.1

73. Sulfate transport via diffusion (extracellular to periplasm)
   Sulfate [extracellular space] <=> Sulfate [periplasm]
   Genes: WP_035255144.1 or WP_035262439.1

74. Sucrose transport transport via diffusion (extracellular to periplasm)
   Sucrose [extracellular space] <=> Sucrose [periplasm]

75. Sulfoaceate transport via diffusion (extracellular to periplasm)
   Sulfoacetate [extracellular space] <=> Sulfoacetate [periplasm]
   Genes: WP_035255144.1 or WP_035262439.1

76. Taurine transport via diffusion (extracellular to periplasm)
   Taurine [extracellular space] <=> Taurine [periplasm]
   Genes: WP_035255144.1 or WP_035262439.1

77. Thiosulfate transport via diffusion (extracellular to periplasm)
   Thiosulfate [extracellular space] <=> Thiosulfate [periplasm]
   Genes: WP_035255144.1 or WP_035262439.1

78. L-valine transport via diffusion (extracellular to periplasm)
   L-Valine [extracellular space] <=> L-Valine [periplasm]
   Genes: WP_035255144.1 or WP_035262439.1

79. D-xylose transport via diffusion (extracellular to periplasm)
   D-Xylose [extracellular space] <=> D-Xylose [periplasm]

80. Zinc (Zn+2) transport via diffusion (extracellular to periplasm)
   Zinc [extracellular space] <=> Zinc [periplasm]
   Genes: WP_035255144.1 or WP_035262439.1

Subsystem: Transport, Outer Membrane Porin